Organism: Thermoleptolyngbya sichuanensis A183, genome GCF_013177315.1 (Cyanobacteriota); 8 of 9 orthologous groups of one pathway present.

- UbiC, Chorismate lyase (COG3161; EC 4.1.3.40): HPC62_RS10360 (WP_205370093.1, 203 aa)
  chorismate = 4-hydroxybenzoate + pyruvate
- UbiA, 4-hydroxybenzoate polyprenyltransferase (COG0382; EC 2.5.1.39): HPC62_RS10905 (WP_172355587.1, 320 aa), HPC62_RS13845 (WP_172356584.1, 296 aa), HPC62_RS19950 (WP_172358207.1, 352 aa)
  an all-trans-polyprenyl diphosphate + 4-hydroxybenzoate = a 4-hydroxy-3-(all-trans-polyprenyl)benzoate + diphosphate
- UbiD, 3-polyprenyl-4-hydroxybenzoate decarboxylase catalytic subunit (COG0043; EC 4.1.1.98): HPC62_RS14460 (WP_172356786.1, 503 aa)
  a 4-hydroxy-3-(all-trans-polyprenyl)benzoate + H(+) = a 2-(all-trans-polyprenyl)phenol + CO2
- UbiX, 3-polyprenyl-4-hydroxybenzoate decarboxylase partner subunit (COG0163; EC 2.5.1.129): HPC62_RS12605 (WP_172356159.1, 207 aa)
  dimethylallyl phosphate + FMNH2 = prenylated FMNH2 + phosphate
- UbiH, 2-polyprenyl-6-methoxyphenol hydroxylase (COG0654; EC 1.14.13.240): HPC62_RS18675 (WP_172358026.1, 386 aa), HPC62_RS20970 (WP_172358366.1, 442 aa)
  a 2-(all-trans-polyprenyl)phenol + NADPH + O2 + H(+) = a 3-(all-trans-polyprenyl)benzene-1,2-diol + NADP(+) + H2O
- AarF, Probable protein kinase of UbiI (COG0661): HPC62_RS01585 (WP_172353457.1, 547 aa), HPC62_RS06115 (WP_216655333.1, 676 aa), HPC62_RS07750 (WP_225910620.1, 567 aa), HPC62_RS22150 (WP_172359117.1, 561 aa)
- UbiG, 2-polyprenyl-6-hydroxyphenol methylase (COG2227; EC 2.1.1.222): HPC62_RS08615 (WP_172354855.1, 397 aa), HPC62_RS19495 (WP_172358139.1, 442 aa), HPC62_RS22790 (WP_172358659.1, 227 aa)
  a 3-(all-trans-polyprenyl)benzene-1,2-diol + S-adenosyl-L-methionine = a 2-methoxy-6-(all-trans-polyprenyl)phenol + S-adenosyl-L-homocysteine + H(+)
- COQ4, Ubiquinone biosynthesis protein COQ4 (COG5031; EC 4.1.1.130): HPC62_RS00955 (WP_172353352.1, 246 aa), HPC62_RS14335 (WP_172356744.1, 217 aa)
  a 4-hydroxy-3-methoxy-5-(all-trans-polyprenyl)benzoate + H(+) = a 2-methoxy-6-(all-trans-polyprenyl)phenol + CO2
Not found in this genome: COQ7 (COG2941)

Pathway or system: Ubiquinone biosynthesis.
